Toll-like receptor signaling pathway - Populus alba (white poplar)
KEGG pathway palz04620
Organism: Populus alba (white poplar) (Eukaryotes > Plants > Eudicots > Willow family)
The steps and any description are KEGG's general ones. This genome's genes are matched to them by orthology.
Class: Organismal Systems > Immune system

Specific families of pattern recognition receptors are responsible for detecting microbial pathogens and generating innate immune responses. Toll-like receptors (TLRs) are membrane-bound receptors identified as homologs of Toll in Drosophila. Mammalian TLRs are expressed on innate immune cells, such as macrophages and dendritic cells, and respond to the membrane components of Gram-positive or Gram-negative bacteria. Pathogen recognition by TLRs provokes rapid activation of innate immunity by inducing production of proinflammatory cytokines and upregulation of costimulatory molecules. TLR signaling pathways are separated into two groups: a MyD88-dependent pathway that leads to the production of proinflammatory cytokines with quick activation of NF-{kappa}B and MAPK, and a MyD88-independent pathway associated with the induction of IFN-beta and IFN-inducible genes, and maturation of dendritic cells with slow activation of NF-{kappa}B and MAPK.

Interactions and regulation (reference wiring, genes placed by orthology):
- Key: -> activation, -| inhibition, => induced expression, =| repressed expression, --- binding, -+- dissociation, ..> indirect effect, -/- lost interaction, ... state change.
- 118054162 [MAP2K1] phosphorylates 118041606 [ERK]

Genes:
- 118054162: mitogen-activated protein kinase kinase 6 isoform X1 [K04368; EC 2.7.12.2]
- 118041606: mitogen-activated protein kinase 4-like [K04371; EC 2.7.11.24]
- 118029873: rac-like GTP-binding protein RHO1 [K04392]
- 118030554: rac-like GTP-binding protein RHO1 isoform X1 [K04392]
- 118040453: rac-like GTP-binding protein 5 [K04392]
- 118044556: rac-like GTP-binding protein ARAC8 [K04392]
- 118049461: rac-like GTP-binding protein RAC2 [K04392]
- 118050434: rac-like GTP-binding protein RAC2 [K04392]
- 118051647: rac-like GTP-binding protein ARAC7 [K04392]
- 118052015: rac-like GTP-binding protein ARAC8 [K04392]
- 118052679: rac-like GTP-binding protein ARAC5 [K04392]
- 118056655: rac-like GTP-binding protein RAC2 [K04392]
- 118058818: rac-like GTP-binding protein 5 [K04392]
- 118062014: rac-like GTP-binding protein ARAC1 [K04392]
- 118062668: rac-like GTP-binding protein RAC13 [K04392]
- 118034277: putative BPI/LBP family protein At1g04970 [K05399]
- 118056817: putative BPI/LBP family protein At1g04970 [K05399]
